Organism: Brassica napus
Source: MapMan bin assignment (PLAZA 5.0)

Clathrin coated (CCV) machinery (187):
A01p02350 A01p03160 A01p06100 A01p15910 A01p26810 A01p28710 A01p29530 A01p34870 A02p08660 A02p14740 A02p30380 A02p32190 A03p05040 A03p08030 A03p12820 A03p16060 A03p22500 A03p35660 A03p36910 A03p39180 A03p47980 A03p54320 A03p66200 A04p07420 A04p19690
A04p30120 A05p06410 A05p20900 A05p31370 A05p33250 A05p38150 A05p40210 A06p06920 A06p07560 A06p10750 A06p10950 A06p11400 A06p16700 A06p17660 A06p17700 A06p17740 A06p35540 A06p44260 A06p45790 A07p00010 A07p00920 A07p03690 A07p09990 A07p12430 A07p13710
A07p14970 A07p14990 A07p15500 A07p34590 A07p40710 A07p40890 A07p42880 A08p14970 A08p21450 A08p24540 A08p28890 A08p29280 A08p34060 A08p36610 A08p37480 A09p02080 A09p06410 A09p12580 A09p19010 A09p19810 A09p22420 A09p23540 A09p27770 A09p34650 A09p36210
A09p39070 A09p39530 A09p40930 A09p43620 A09p48420 A09p55670 A09p58730 A09p61460 A09p64610 A09p65130 A09p68390 A10p01670 A10p03520 A10p06190 A10p09550 A10p14590 A10p14890 A10p18250 A10p26580 C01p02560 C01p03510 C01p06710 C01p19880 C01p34170 C01p36360
C01p36780 C01p37360 C01p44300 C02p14500 C02p23860 C02p47670 C02p47900 C02p49770 C03p05770 C03p09290 C03p14980 C03p18900 C03p26650 C03p43310 C03p44710 C03p47540 C03p76620 C03p83050 C04p07420 C04p26160 C04p41070 C04p55340 C04p67750 C05p01670 C05p03210
C05p08400 C05p09110 C05p12650 C05p12950 C05p13510 C05p19300 C05p20600 C05p20630 C05p23090 C05p24930 C05p25420 C05p29150 C05p30850 C05p35390 C05p47670 C05p50240 C05p56960 C05p59290 C06p02180 C06p32840 C06p41920 C06p49110 C06p49320 C06p51500 C07p02080
C07p05910 C07p15270 C07p18380 C07p20170 C07p22020 C07p22040 C07p22830 C07p29890 C07p32210 C07p43000 C07p45980 C07p52720 C07p53650 C08p00410 C08p01630 C08p13560 C08p20340 C08p20960 C08p25650 C08p30730 C08p42030 C08p45030 C08p48590 C09p02170 C09p07140
C09p14940 C09p23830 C09p28750 C09p30380 C09p35180 C09p41060 C09p41070 C09p49030 C09p49310 C09p53880 C09p65350 C09p65730

Coat protein recruiting (111):
A01p03180, A01p06520, A01p09940, A01p12510, A01p23030, A02p10400, A02p16550, A02p41890, A03p05920, A03p14700, A03p20710, A03p25870, A03p30300, A03p35560, A03p50820, A03p52670, A04p00630, A04p01370, A04p05920, A04p12250, A04p19160, A04p26760, A04p28670, A04p34820, A05p00670,
A05p08430, A05p32190, A05p44060, A06p05630, A06p07640, A06p09980, A06p26260, A06p26630, A06p28680, A06p45700, A07p05300, A07p13880, A07p20020, A07p31070, A07p36870, A08p11340, A08p15230, A08p28150, A09p17190, A09p17500, A09p25460, A09p41170, A09p46670, A09p56120, A10p11610,
A10p20100, A10p22290, A10p24000, A10p24900, BNapus_Darmor_BZH_scaffold_146p00040, BNapus_Darmor_BZH_scaffold_78p00010, C01p03530, C01p07190, C01p11720, C01p15100, C01p28660, C01p46560, C02p07190, C02p17150, C02p27720, C02p61800, C03p06790, C03p06800, C03p06950, C03p17180, C03p24340, C03p30830, C03p36570, C03p65120, C03p67850,
C03p83480, C04p00770, C04p10440, C04p30720, C04p31720, C04p38840, C04p45930, C04p54540, C04p64160, C04p72590, C05p06780, C05p09230, C05p11740, C05p22790, C05p48730, C05p63680, C06p18560, C06p36110, C06p44340, C07p08450, C07p20430, C07p30050, C07p49210, C07p51100, C08p21930,
C08p28990, C08p39050, C08p53970, C09p21340, C09p21810, C09p32390, C09p44650, C09p56570, C09p60110, C09p62470, C09p63770

Vacuolar protein sorting (39):
C04p64090 C04p08980 A03p45260 C08p07440 A09p42060 C03p54130 C08p28120 C07p25650 A01p11880 A07p38150 C03p34590 C06p46080 C06p20720 C09p12450 A03p28600 A07p21220 C05p30130 A09p10480 A09p35260 A05p07500 C05p21810 C07p01010 BNapus_Darmor_BZH_scaffold_209p00040 A07p07640 A03p43820
C03p59250 A09p45930 C09p74750 A06p33200 A08p06450 A07p00560 A07p17700 A07p02780 C03p56110 A07p02800 C07p11430 C01p14080 C09p14000 A04p26670

Tethering (444):
C01p31000, A09p22920, C05p58150, A01p38800, A09p52230, A10p30820, C06p19250, A05p31170, A06p46760, A03p11460, A03p37480, C03p31650, A10p11660, C02p48730, A03p40440, BNapus_Darmor_BZH_scaffold_118p00060, C04p05570, A03p01210, A08p00020, A06p03360, A01p06170, A03p18960, C01p46250, C05p55570, C07p61810,
A08p13790, A10p07700, C06p29600, A01p35930, C01p49460, C05p05450, C03p80030, A01p39880, C05p21950, A09p69360, A05p04760, A03p24000, C08p44650, A02p07320, C08p17650, C06p32890, C07p49710, A06p20710, A08p25440, A05p38000, C04p71120, A01p00740, C02p17030, A08p23330, C08p41140,
C08p28940, C03p75370, C09p48310, C08p43690, C05p00730, C03p03480, A09p21590, A03p55320, A01p38870, A07p18960, BNapus_Darmor_BZH_scaffold_232p00030, A08p31210, A03p51300, A10p32510, C07p03190, C01p33520, A03p37030, A03p50510, A07p22750, A09p01480, C03p01550, C06p07490, C07p36640, C02p54300, C05p46690,
A08p28450, A03p00170, C04p38930, C08p04300, A03p64370, C05p44870, C05p10740, C04p68160, A10p00690, C01p01020, C03p45120, A06p14220, C03p49280, C05p27510, A06p12810, A05p03620, C09p10420, A09p53630, C07p63680, A04p32740, C08p50600, C01p50870, C09p12110, C05p07680, C01p03180,
A03p07650, C01p50880, C04p51000, A05p07680, C02p17830, A08p37030, C09p15010, A03p04170, C09p27530, C02p02560, A03p00480, C01p12790, A08p36690, C03p43180, C04p32850, C07p50430, C02p46490, C07p09820, C03p40050, A09p67290, C06p24240, A03p61250, A09p10220, A09p12650, C08p41910,
A05p39140, C08p36410, A10p27770, A07p25580, C08p03010, A01p11430, C03p29600, C07p31180, A06p00350, C07p49990, C08p10940, A04p33410, C07p62800, A10p26640, A09p00990, C01p13580, C06p13830, A01p38190, A01p39860, A05p35700, A07p12120, C06p45370, C02p18180, A05p34500, A04p16480,
A03p17170, A01p18770, A01p35630, C03p70310, A03p24820, A01p02860, A08p35680, A01p11520, A06p45210, A05p20100, A08p04100, A09p47800, C08p44180, A09p48040, C01p13480, A09p46620, A08p20000, C03p16790, A01p26410, A02p10980, C05p06840, C02p16690, C07p61370, A10p27920, C07p48620,
C07p00940, C05p16100, C09p71320, C04p07020, C09p47470, A05p40350, A06p09160, A10p03210, C08p30050, C09p67060, A06p01930, A09p60230, A05p06090, A07p21760, C08p51270, A10p11010, A03p35540, C04p57020, C06p10150, C06p05100, A05p03800, A03p51540, A09p49090, C05p31780, C06p26470,
C08p31410, C03p34720, C09p52360, A03p32930, A06p26930, A09p12900, C08p34920, A01p00890, C09p49040, A04p23420, A02p10710, C08p30040, C03p20900, A02p35530, A05p04220, C01p12340, C05p06320, C06p27570, A05p17640, C08p00970, C03p67200, C03p45480, A02p11700, A10p05970, C05p45020,
C08p21650, C02p08070, C07p43340, C01p09120, A07p21020, A05p29830, C06p10610, C06p32880, C05p60690, C05p33590, A09p60690, C07p27920, A05p13840, A03p21210, C03p81200, A10p16350, A09p41900, C01p53130, C08p15450, C03p04630, A06p39420, A01p20210, C09p29800, A09p57910, A02p10040,
A08p30510, C09p60760, C03p49760, C08p34560, C09p68030, C04p04500, C03p65310, A07p37610, A10p27310, A10p13470, A06p03590, A09p67010, A09p37530, A05p19100, C04p70450, A07p24900, C04p23090, C02p01120, C02p12780, A08p03320, C07p16780, C08p01490, A09p66450, C03p08890, BNapus_Darmor_BZH_scaffold_109p00050,
C09p01080, A06p46410, C09p67160, C06p28740, C02p17850, C05p52240, A03p37260, A05p28090, A08p07590, C09p56460, A06p21110, A06p48990, A08p12920, A01p36490, C03p90540, C02p03920, A01p10390, A03p11440, A03p51930, A02p10290, A06p06310, A04p21190, C07p59100, C01p09820, A03p21010,
A06p05250, A05p39130, C03p28610, C06p05010, C02p55220, A03p39120, A08p32810, A05p41490, C09p51410, C09p64680, A01p24810, C01p06800, C01p25350, C01p50860, BNapus_Darmor_BZH_scaffold_38p01100, A02p31390, C01p45220, A05p08620, C03p89490, C03p00320, A07p26920, C01p23240, A03p26380, A08p22280, A06p00080,
C05p54130, C03p73360, A09p61060, A01p15860, C03p78340, C05p44900, C08p30260, C03p02840, C01p48460, C06p15830, A04p08460, C06p23290, A07p26350, C06p00440, C03p13240, A05p21680, A07p00290, C09p43450, C01p11180, C03p70980, C05p25600, A01p09610, A09p23060, C07p53610, A03p02500,
A02p00020, A07p06540, C03p20270, C04p67150, C09p44730, A05p00090, A08p00880, C03p89680, C09p10320, C08p18450, A03p04460, C03p44870, C01p49340, A03p40860, C03p25100, C03p04950, A10p17090, C08p40870, C09p66320, A06p35210, C07p00570, C05p23900, C09p73330, A03p14420, A03p03090,
C06p20350, A01p18240, A09p57670, A09p08900, A10p22780, C05p56760, A06p05670, C08p18470, C05p36440, C04p04990, A09p51840, A04p01990, C05p47190, A09p58620, C05p15130, C01p23710, A05p37140, A03p65830, C09p65810, C09p67880, A09p29380, C03p00760, C04p42200, C05p58160, A10p14610,
C09p01600, A03p63910, A09p47780, A07p11130, A08p30500, C06p21570, C07p29010, A09p08970, A01p08150, C01p45740, A03p26460, C01p00850, C05p34790, A09p52270, A08p02240, A10p27250, C05p02960, A02p29290, A01p39870, A04p05990, A03p28710, A01p08480, C04p04220, A03p17830, C04p10710,
A07p00490, A09p38880, A06p13580, A04p04980, C07p48830, A02p03310, C06p47760, C04p59720, A06p41100, C04p00010, C01p19800, C03p31750, C03p47400, A05p30780, C05p59440, C09p15290, C03p24750, C05p16500, A06p45000

Target membrane fusion (253):
C03p18420, C07p19490, C05p48990, C08p17330, C04p62170, C09p60260, C04p16130, C04p62580, C03p53630, C05p58390, BNapus_Darmor_BZH_scaffold_271p00010, C09p32960, C01p06810, A09p64500, A02p08010, A02p11380, C05p09510, A09p50930, A05p12500, A07p10970, A08p11970, A04p28220, A09p64280, C06p22040, C03p36480,
A08p04980, A08p28060, A03p30230, C07p04590, C03p69890, C02p28540, A09p61110, A09p03980, C01p39300, A08p18340, A04p33700, C05p31730, C06p30420, A07p22820, BNapus_Darmor_BZH_scaffold_78p00400, A09p51450, C09p04200, A08p33170, A10p30610, A03p19470, A01p36910, C03p59060, C08p01450, C02p34300, C03p53730,
C03p75500, A08p11120, A03p03600, A07p02440, A01p21750, A05p08960, C03p34890, A01p06180, C08p29530, C09p71220, A02p30470, A03p25100, A01p41310, C07p12010, A01p42150, C04p11070, C01p26760, C05p55660, A07p07960, A04p12260, A09p67720, C06p31440, A08p36710, A09p33870, A09p47300,
A06p12150, A10p28680, C09p02720, C07p49060, A05p37530, BNapus_Darmor_BZH_scaffold_38p00710, A06p21500, C06p18560, C04p71430, C04p36340, A08p26560, A02p21150, A03p43600, C03p69860, A01p21430, A03p03500, A02p31820, C07p44890, C07p30220, A07p11150, A03p15750, A08p31470, C03p73460, A03p28860, C02p48010,
A06p09570, C06p53460, C07p16720, C05p27740, C03p75320, A02p23000, A03p08000, C05p10860, C08p36310, C09p68990, A09p37550, C09p49980, A04p05450, C04p62210, A07p13040, A05p34930, A03p48850, C03p02770, C04p25660, C02p18890, C08p31510, C01p11430, C08p44580, C08p30010, C06p31110,
A08p33580, A07p20020, C03p29940, A02p07890, C08p05320, C05p27490, A09p62630, C04p38130, C05p61520, C02p36760, C06p00290, A07p08000, A07p22050, A08p05020, A03p46840, C02p13660, A10p26560, A08p25340, C02p18360, A10p10470, C02p02420, C03p04040, C04p65580, A09p18410, C05p30100,
A07p21080, A03p02440, A09p02660, C01p27100, A06p33320, A04p25440, C04p45940, C06p23370, A04p07030, A09p67390, A03p43620, A03p18580, A01p09800, A04p03960, C02p13530, C02p03400, A05p39370, A03p18230, A03p37300, A06p05550, A05p43590, C06p30980, C02p26380, A08p35080, A04p25080,
C07p09300, C07p46940, C08p11570, C05p25820, A09p38780, C06p07040, C03p22690, A03p63680, A03p57540, C08p52050, C03p48810, C07p61240, A04p25100, C01p46800, A09p53490, A05p32340, A02p41500, A03p50670, A06p02240, C07p16800, C08p14180, C08p15010, C09p65710, C04p64150, A03p40190,
C02p61430, C05p50890, A01p30900, A03p10710, C08p48300, A08p17200, A07p44620, C05p06660, A08p25480, C05p11280, A07p07950, A06p11930, A09p49160, C08p33750, A05p10560, C03p09260, C03p45160, C03p36370, A09p26000, C03p21680, C03p03940, C07p12060, C06p12340, C08p44710, A04p26750,
A02p15910, C07p55760, A10p16110, C05p14390, C06p25230, C05p14110, C07p52020, C03p12320, C06p13300, C05p63180, A10p22410, C05p02930, A09p60970, C09p42700, A05p12930, A06p45560, C04p40620, C08p47890, C08p46190, C04p17020, C03p21280, A09p32800, C05p56090, A10p03160, C04p13640,
C05p42690, A07p23960, A10p30730

MapMan bin: Vesicle trafficking > post-Golgi trafficking
Identifier: 22.3
Parent bin: Vesicle trafficking
Child terms with annotated genes: Vesicle trafficking > post-Golgi trafficking > clathrin coated vesicle (CCV) machinery (187); Vesicle trafficking > post-Golgi trafficking > coat protein recruiting (111); Vesicle trafficking > post-Golgi trafficking > vacuolar protein sorting (39); Vesicle trafficking > post-Golgi trafficking > vesicle tethering (444); Vesicle trafficking > post-Golgi trafficking > target membrane fusion (253)
